L-leucine biosynthesis

Organism: Prunus avium
Source: SweetcherryCyc enzyme list, placed on PMN pathways by enzyme name (computationally predicted pathway/genome database)

Identifier: LEUSYN-PWY
Pathway class: L-leucine Biosynthesis
Part of: superpathway of branched chain amino acid biosynthesis
Linked pathways: 3-methyl-2-oxobutanoate -> L-valine biosynthesis
Evidence in the reference record: experimental

Summary (from the reference record of this pathway):
All three branched-chain amino acids, leucine, isoleucine and valine, are essential amino acids, which human and animals must obtain from their diet. The biosynthesis pathways in plants are largely inferred from microbial pathways. Valine and leucine are both derived from pyruvate. Their biosynthesis shares the same initial steps. On the other hand, isoleucine is derived from threonine. However, the isoleucine biosynthesis pathway is almost parallel to valine biosynthesis, except for its first step which involves a threonine deaminase. These two pathways share four common enzymes, each enzyme has dual substrate specificity. Many steps in the branched-chain amino acid biosynthesis pathways are commercially significant targets for herbicides. They include threonine deaminase, acetolactate synthase, and ketol-acid reductoisomerase. This pathway occurs in plastids.

Reaction steps:
1. acetyl-CoA + 3-methyl-2-oxobutanoate + H2O => (2S)-2-isopropylmalate + coenzyme A + H+ (EC 2.3.3.13; 2-ISOPROPYLMALATESYN-RXN)
   enzyme: 2-isopropylmalate synthase, encoded by PAV_SC0012412.1_G010.1.BR, PAV_SC0002476.1_G010.1.MK, PAV_SC0002652.1_G030.1.MK
2. (2S)-2-isopropylmalate <=> 2-isopropylmaleate + H2O (EC 4.2.1.33; 3-ISOPROPYLMALISOM-RXN)
   enzyme: (2S)-2-isopropylmalate hydro-lyase (2-isopropylmaleate-forming), encoded by PAV_SC0000545.1_G030.1.MK, PAV_SC0000545.1_G040.1.MK, PAV_SC0000545.1_G100.1.MK, PAV_SC0000567.1_G210.1.MK
3. 2-isopropylmaleate + H2O <=> (2R,3S)-3-isopropylmalate (EC 4.2.1.33; RXN-8991)
   enzyme: 3-isopropylmalate dehydratase, encoded by PAV_SC0000545.1_G030.1.MK, PAV_SC0000545.1_G040.1.MK, PAV_SC0000545.1_G100.1.MK, PAV_SC0000567.1_G210.1.MK
4. (2R,3S)-3-isopropylmalate + NAD+ => (2S)-2-isopropyl-3-oxosuccinate + NADH + H+ (EC 1.1.1.85; 3-ISOPROPYLMALDEHYDROG-RXN)
   enzyme: 3-isopropylmalate dehydrogenase, encoded by PAV_SC0000243.1_G150.1.MK
5. H+ + (2S)-2-isopropyl-3-oxosuccinate => 4-methyl-2-oxopentanoate + CO2 (RXN-7800; spontaneous)
6. L-glutamate + 4-methyl-2-oxopentanoate <=> L-leucine + 2-oxoglutarate (EC 2.6.1.6, 2.6.1.42; BRANCHED-CHAINAMINOTRANSFERLEU-RXN)
   enzyme: leucine transaminase, encoded by PAV_SC0000700.1_G630.1.MK, PAV_SC0000978.1_G020.1.MK, PAV_SC0000167.1_G070.1.MK, PAV_CO3999585.1_G010.1.MK, PAV_CO4001803.1_G010.1.MK, PAV_CO4018043.1_G010.1.BR, PAV_SC0002893.1_G220.1.MK, PAV_SC0002893.1_G230.1.MK, PAV_SC0000568.1_G640.1.MK, PAV_SC0000568.1_G690.1.MK

Genes (18): PAV_SC0012412.1_G010.1.BR, PAV_SC0002476.1_G010.1.MK, PAV_SC0002652.1_G030.1.MK, PAV_SC0000545.1_G030.1.MK, PAV_SC0000545.1_G040.1.MK, PAV_SC0000545.1_G100.1.MK, PAV_SC0000567.1_G210.1.MK, PAV_SC0000243.1_G150.1.MK, PAV_SC0000700.1_G630.1.MK, PAV_SC0000978.1_G020.1.MK, PAV_SC0000167.1_G070.1.MK, PAV_CO3999585.1_G010.1.MK, PAV_CO4001803.1_G010.1.MK, PAV_CO4018043.1_G010.1.BR, PAV_SC0002893.1_G220.1.MK, PAV_SC0002893.1_G230.1.MK, PAV_SC0000568.1_G640.1.MK, PAV_SC0000568.1_G690.1.MK
